A KEGG organism pathway
Organism: Leifsonia sp. PS1209 (Prokaryotes > Bacteria > Actinomycetota > Leifsonia)
The steps and any description are KEGG's general ones. This genome's genes are matched to them by orthology.
Only part of this genome's gene assignments is listed here.

[Genes]
flgK (HF024_19375): flagellar hook-associated protein 1 [K02396]
flgL (HF024_19380): flagellar hook-associated protein 3 FlgL [K02397]
fliD (HF024_19355): flagellar hook-associated protein 2 [K02407]
fliE (HF024_19310): flagellar hook-basal body complex protein FliE [K02408]
fliF (HF024_19305): flagellar M-ring protein FliF [K02409]
fliG (HF024_19300): flagellar motor switch protein FliG [K02410]
HF024_19295: hypothetical protein [K02411]
HF024_19290: FliI/YscN family ATPase [K02412; EC 7.4.2.8]
fliN (HF024_19205): flagellar motor switch protein FliN [K02417]
fliP (HF024_19195): flagellar biosynthesis protein FliP [K02419]
HF024_19350: flagellar protein FliS [K02422]

The pathway described above: Flagellar assembly - Leifsonia sp. PS1209
KEGG pathway leif02040
Class: Cellular Processes > Cell motility
